A KEGG organism pathway
Organism: Crassostrea virginica (eastern oyster) (Eukaryotes > Animals > other Protostomes > Mollusks)
Derived from the reference map by orthology, which does not show that the pathway is active here.

Interactions and regulation (reference wiring, genes placed by orthology):
Acetylcholine activates 111101103 [CHRM3] group (111101103 [CHRM3], 111101147 [CHRM3], 111130996 [CHRM3], 111111016 [CHRMN], 111113974 [CHRMN], 111113975 [CHRMN], 111113976 [CHRMN], 111113977 [CHRMN], 111120361 [CHRMN], 111120383 [CHRMN], 111123222 [CHRMN], 111125981 [CHRMN]).
L-Adrenaline/L-Noradrenaline activates 111109337 [ADRA1A] group (111109337 [ADRA1A], 111134073 [ADRA1A], 111136445 [ADRA1A], 111137631 [ADRA1B], 111111179 [ADRA2A], 111112876 [ADRA2A], 111132072 [ADRA2A], 111114143 [ADRA2B], 111123191 [ADRA2B], 111126077 [ADRA2B], 111132105 [ADRA2C], 111135610 [ADRA2C], 111099171 [ADRB2], 111104484 [ADRB2], 111110739 [ADRB2], 111131422 [ADRB2]).
Dopamine activates 111135860 [DRD1] group (111135860 [DRD1], 111109820 [DRD2], 111109997 [DRD2], 111114140 [DRD2], 111121067 [DRD2], 111123192 [DRD2], 111126200 [DRD2], 111134720 [DRD2], 111136999 [DRD2], 111126973 [DRD5], 111125503 [DRD1N], 111138199 [DRD1N]).
111117490 [PLG] group (111117490 [PLG], 111117491 [PLG], 111119298 [PLG], 111123600 [PLG], 111123642 [PLG]) activates 111106027 [F2RL1]/111128363 [F2RL1].
111137287 [AVP] activates 111120356 [AVPR1A] group (111120356 [AVPR1A], 111124320 [AVPR1A], 111122504 [AVPR1B], 111128930 [AVPR2]).
2-Acetyl-1-alkyl-sn-glycero-3-phosphocholine activates 111120411 [PTAFR]/111121619 [PTAFR]/111121886 [PTAFR].
Calcitonin activates 111114928 [CALCR] group (111114928 [CALCR], 111114929 [CALCR], 111115666 [CALCR], 111131664 [CALCR], 111111592 [CALCRL], 111112883 [CALCRL], 111113352 [CALCRL], 111115146 [CALCRL], 111115496 [CALCRL], 111116080 [CALCRL]).
N-Acetylaspartylglutamate activates 111101233 [GRIN1] group (111101233 [GRIN1], 111102304 [GRIN1], 111119419 [GRIN2B], 111120620 [GRIN2B], 111120846 [GRIN2B]).
4-Aminobutanoate activates 111123839 [GABRA] group (111123839 [GABRA], 111124250 [GABRA], 111124260 [GABRA], 111123844 [GABRB]).
Acetylcholine activates 111101861 [CHRNA3] group (111101861 [CHRNA3], 111107327 [CHRNA3], 111109265 [CHRNA3], 111122534 [CHRNA3], 111122809 [CHRNA3], 111123030 [CHRNA3], 111123505 [CHRNA3], 111126318 [CHRNA3], 111126877 [CHRNA3], 111127159 [CHRNA3], 111129566 [CHRNA3], 111137897 [CHRNA3], 111117696 [CHRNA5], 111129393 [CHRNA5], 111130897 [CHRNA5], 111100467 [CHRNA6], 111101307 [CHRNA6], 111101766 [CHRNA6], 111101771 [CHRNA6], 111101849 [CHRNA6], 111103449 [CHRNA6], 111106923 [CHRNA6], 111110884 [CHRNA6], 111115206 [CHRNA6], 111115977 [CHRNA6], 111119869 [CHRNA6], 111119871 [CHRNA6], 111119874 [CHRNA6], 111119875 [CHRNA6], 111120679 [CHRNA6], 111123504 [CHRNA6], 111126152 [CHRNA6], 111126238 [CHRNA6], 111126297 [CHRNA6], 111126388 [CHRNA6], 111127304 [CHRNA6], 111129191 [CHRNA6], 111129241 [CHRNA6], 111129637 [CHRNA6], 111130126 [CHRNA6], 111131353 [CHRNA6], 111131565 [CHRNA6], 111132708 [CHRNA6], 111132709 [CHRNA6], 111137642 [CHRNA6], 111105779 [CHRNA7], 111105780 [CHRNA7], 111105783 [CHRNA7], 111105860 [CHRNA7], 111109003 [CHRNA7], 111109347 [CHRNA7], 111109646 [CHRNA7], 111109756 [CHRNA7], 111110092 [CHRNA7], 111110176 [CHRNA7], 111110190 [CHRNA7], 111110453 [CHRNA7], 111110458 [CHRNA7], 111110656 [CHRNA7], 111114795 [CHRNA7], 111117968 [CHRNA7], 111122060 [CHRNA7], 111129905 [CHRNA7], 111130749 [CHRNA7], 111134074 [CHRNA7], 111134213 [CHRNA7], 111137922 [CHRNA7], 111113277 [CHRNA9], 111118326 [CHRNA9], 111123767 [CHRNA9], 111124152 [CHRNA9], 111125064 [CHRNA9], 111127077 [CHRNA9], 111099154 [CHRNA10], 111107557 [CHRNA10], 111110353 [CHRNA10], 111115939 [CHRNA10], 111118405 [CHRNA10], 111122321 [CHRNA10], 111123187 [CHRNA10], 111128920 [CHRNA10], 111129773 [CHRNA10], 111130390 [CHRNA10], 111135843 [CHRNA10], 111136111 [CHRNA10], 111101443 [CHRNB1], 111118953 [CHRNB1], 111121391 [CHRNB1], 111123366 [CHRNB1], 111101306 [CHRNB3], 111131084 [CHRNB3], 111132271 [CHRNB3], 111133700 [CHRNB3], 111105738 [CHRNB4], 111105843 [CHRNB4], 111115045 [CHRND], 111119840 [CHRND], 111131319 [CHRND], 111132205 [CHRND]).
Serotonin activates 111099738 [HTR1] group (111099738 [HTR1], 111105369 [HTR1], 111113428 [HTR1], 111114491 [HTR1], 111115824 [HTR1], 111128412 [HTR1], 111128518 [HTR1], 111129756 [HTR1], 111133913 [HTR1], 111135092 [HTR1], 111101837 [HTR2], 111101266 [HTR4], 111101373 [HTR4], 111120439 [HTR4], 111121022 [HTR4], 111130706 [HTR4], 111130901 [HTR4], 111130953 [HTR4], 111135363 [HTR4], 111100465 [HTR7], 111100682 [HTR7], 111100749 [HTR7], 111127153 [HTR7]).
Histamine activates 111109931 [HRH1] group (111109931 [HRH1], 111133371 [HRH2], 111122508 [HRH3], 111126037 [HRH3], 111127528 [HRH3]).
Tyramine/Tryptamine/Octopamine activates 111104131 [TAAR] group (111104131 [TAAR], 111113336 [TAAR], 111124068 [TAAR], 111124072 [TAAR], 111124434 [TAAR], 111124792 [TAAR], 111128386 [TAAR], 111130719 [TAAR], 111133153 [TAAR]).
ATP/UTP/ADP activates 111137998 [P2RX4].
L-Glutamate activates 111122956 [GRIA2] group (111122956 [GRIA2], 111124655 [GRIA2], 111125526 [GRIA2], 111126024 [GRIA2], 111126516 [GRIA2], 111123400 [GRIA4], 111103884 [GRIK2], 111105255 [GRIK2], 111105303 [GRIK2], 111127166 [GRIK3], 111135172 [GRIK3], 111136802 [GRIK3], 111101233 [GRIN1], 111102304 [GRIN1], 111119419 [GRIN2B], 111120620 [GRIN2B], 111120846 [GRIN2B]).
L-Aspartate activates 111122956 [GRIA2] group.
L-Cysteate activates 111122956 [GRIA2] group.
L-Homocysteic acid activates 111122956 [GRIA2] group.
111113871 [PPY]/111114944 [PPY] activates 111131046 [NPY1R] group (111131046 [NPY1R], 111138346 [NPY1R], 111101263 [NPY2R], 111128844 [NPY2R], 111128924 [NPY2R], 111135090 [NPY4R], 111137286 [NPY6R], 111101865 [GPR83], 111133698 [GPR83], 111134545 [GPR83], 111137370 [GPR83]).
111130827 [GPHA2]/111128799 [GPHB5] activates 111130432 [TSHR].
Melatonin activates 111103709 [MTNR1A] group (111103709 [MTNR1A], 111104987 [MTNR1A], 111121615 [MTNR1A], 111122320 [MTNR1A], 111130964 [MTNR1A], 111103710 [MTNR1B], 111103711 [MTNR1B], 111106743 [MTNR1B]).
1-Acyl-sn-glycerol 3-phosphate activates 111125251 [LPAR2]/111122864 [LPAR3].
Glycine activates 111122821 [GLRA1] group (111122821 [GLRA1], 111123723 [GLRA1], 111125046 [GLRA1], 111126221 [GLRA1], 111126896 [GLRA1], 111107168 [GLRA2], 111109890 [GLRA2], 111122706 [GLRA2], 111126783 [GLRA2], 111126784 [GLRA2], 111126897 [GLRA2], 111127344 [GLRA2], 111130899 [GLRA2], 111101299 [GLRA3], 111101592 [GLRA3], 111111293 [GLRA3], 111122567 [GLRA3], 111124166 [GLRA3], 111127052 [GLRA3]).
beta-Alanine activates 111122821 [GLRA1] group.
Taurine activates 111122821 [GLRA1] group.
Bombesin activates 111103012 [NMBR] group (111103012 [NMBR], 111133931 [NMBR], 111102619 [GRPR], 111102697 [GRPR], 111120410 [BRS3]).
Morphine activates 111124331 [OPRD1] group (111124331 [OPRD1], 111104186 [OPRK1], 111119595 [OPRL1], 111138361 [OPRL1]).
Endomorphin-1/Endomorphin-2 activates 111124331 [OPRD1] group.
Prostaglandin E2 activates 111124401 [PTGER2] group (111124401 [PTGER2], 111124402 [PTGER3], 111104075 [PTGER4], 111114749 [PTGER4], 111117820 [PTGER4], 111117914 [PTGER4], 111118118 [PTGER4], 111118192 [PTGER4], 111118242 [PTGER4], 111118307 [PTGER4], 111118335 [PTGER4], 111118399 [PTGER4], 111118427 [PTGER4], 111118501 [PTGER4], 111118502 [PTGER4], 111118563 [PTGER4], 111118663 [PTGER4], 111118707 [PTGER4], 111118826 [PTGER4], 111118994 [PTGER4], 111119069 [PTGER4], 111120245 [PTGER4], 111120875 [PTGER4], 111120936 [PTGER4], 111121107 [PTGER4], 111121271 [PTGER4], 111121362 [PTGER4], 111121460 [PTGER4], 111121748 [PTGER4], 111121883 [PTGER4], 111121904 [PTGER4], 111121996 [PTGER4], 111122031 [PTGER4], 111122151 [PTGER4], 111122327 [PTGER4], 111122415 [PTGER4], 111129702 [PTGER4], 111132896 [PTGER4], 111132899 [PTGER4], 111137260 [PTGER4], 111137546 [PTGER4], 111137928 [PTGER4], 111137929 [PTGER4]).
Sphingosine 1-phosphate/Sphinganine 1-phosphate activates 111121975 [S1PR3].
Porphyrin activates 111104778 [TSPO]/111104785 [TSPO].
Lipoxin A4 activates 111105717 [FPR1].
Prostaglandin I2 activates 111118308 [PTGIR].
L-Glutamate/L-Aspartate/L-Cysteate activates 111135320 [GRM2] group (111135320 [GRM2], 111110409 [GRM3], 111132378 [GRM3], 111103192 [GRM5], 111104100 [GRM5], 111104676 [GRM5], 111106617 [GRM7], 111133091 [GRM8], 111133092 [GRM8]).
Triiodothyronine/Thyroxine activates 111124637 [THRA]/111125289 [THRB].
Adenosine activates 111131620 [ADORA1] group (111131620 [ADORA1], 111129856 [ADORA2A], 111111333 [ADORA2B], 111111704 [ADORA2B], 111114042 [ADORA2B], 111118814 [ADORA2B], 111120297 [ADORA2B], 111121378 [ADORA2B], 111106936 [ADORA3]).
Leukotriene C4/Leukotriene D4/Leukotriene E4 activates 111128911 [CYSLTR1].
4-Aminobutanoate activates 111115391 [GABBR].
Progesterone activates 111119773 [PGRMC1_2]/111124620 [PGRMC1_2].
Progesterone activates the complex of 111119773 [PGRMC1_2]/111124620 [PGRMC1_2] + 111137478 [TMEM97].

Genes:
111101103: muscarinic acetylcholine receptor M1-like [K04131]
111101147: cholecystokinin receptor type A-like isoform X1 [K04131]
111130996: muscarinic acetylcholine receptor M3-like [K04131]
111111016: melanocyte-stimulating hormone receptor-like [K04134]
111113974: lysophosphatidic acid receptor 1-B-like [K04134]
111113975: melanocyte-stimulating hormone receptor-like [K04134]
111113976: olfactory receptor 4P4-like [K04134]
111113977: LOW QUALITY PROTEIN: melanocortin receptor 5-like [K04134]
111120361: melanocyte-stimulating hormone receptor-like [K04134]
111120383: melanocyte-stimulating hormone receptor-like [K04134]
111123222: melanocortin receptor 3-like [K04134]
111125981: glucose-dependent insulinotropic receptor-like [K04134]
111109337: LOW QUALITY PROTEIN: octopamine receptor Oamb-like [K04135]
111134073: alpha-1A adrenergic receptor-like [K04135]
111136445: alpha-1A adrenergic receptor-like [K04135]
111137631: alpha-1B adrenergic receptor-like isoform X1 [K04136]
111111179: G-protein coupled receptor 84-like [K04138]
111112876: vasopressin V1b receptor-like [K04138]
111132072: LOW QUALITY PROTEIN: alpha-2A adrenergic receptor-like [K04138]
111114143: tyramine receptor 1-like [K04139]
111123191: uncharacterized protein LOC111123191 [K04139]
111126077: putative tyramine receptor 2 [K04139]
111132105: alpha-2Db adrenergic receptor-like [K04140]
111135610: alpha-2A adrenergic receptor-like [K04140]
111099171: octopamine receptor beta-2R-like [K04142]
111104484: beta-2 adrenergic receptor-like [K04142]
111110739: neuropeptide SIFamide receptor-like isoform X1 [K04142]
111131422: alpha-1A adrenergic receptor-like [K04142]
111135860: dopamine receptor 1-like [K04144]
111109820: uncharacterized protein LOC111109820 [K04145]
111109997: uncharacterized protein LOC111109997 [K04145]
111114140: tyramine receptor 1-like [K04145]
111121067: thyrotropin-releasing hormone receptor-like [K04145]
111123192: dopamine D2-like receptor [K04145]
111126200: dopamine D2-like receptor [K04145]
111134720: dopamine D2-like receptor [K04145]
111136999: 5-hydroxytryptamine receptor 2C-like [K04145]
111126973: adenosine receptor A3-like [K05840]
111125503: LOW QUALITY PROTEIN: D(2) dopamine receptor A-like [K04148]
111138199: dopamine receptor 2-like [K04148]
111109931: LOW QUALITY PROTEIN: histamine H1 receptor-like [K04149]
111133371: histamine H2 receptor-like [K04150]
111122508: LOW QUALITY PROTEIN: muscarinic acetylcholine receptor M4-like [K04151]
111126037: uncharacterized protein LOC111126037 [K04151]
111127528: histamine H3 receptor-like [K04151]
111099738: uncharacterized protein LOC111099738 [K04153]
111105369: tyramine receptor Ser-2-like [K04153]
111113428: 5-hydroxytryptamine receptor-like [K04153]
111114491: 5-hydroxytryptamine receptor-like [K04153]
111115824: cholecystokinin receptor-like [K04153]
111128412: 5-hydroxytryptamine receptor 1F-like [K04153]
111128518: 5-hydroxytryptamine receptor 1F-like [K04153]
111129756: octopamine receptor-like [K04153]
111133913: 5-hydroxytryptamine receptor 1A-alpha-like [K04153]
111135092: 5-hydroxytryptamine receptor 1B-like [K04153]
111101837: 5-hydroxytryptamine receptor 2B-like [K04157]
111101266: 5-hydroxytryptamine receptor 4-like [K04160]
111101373: 5-hydroxytryptamine receptor 4-like [K04160]
111120439: melatonin receptor type 1B-B-like [K04160]
111121022: beta-1 adrenergic receptor-like [K04160]
111130706: 5-hydroxytryptamine receptor 1A-alpha-like [K04160]
111130901: alpha-2A adrenergic receptor-like [K04160]
111130953: 5-hydroxytryptamine receptor 1A-alpha-like [K04160]
111135363: 5-hydroxytryptamine receptor 4-like [K04160]
111100465: 5-hydroxytryptamine receptor 1A-like [K04163]
111100682: 5-hydroxytryptamine receptor 2B-like [K04163]
111100749: 5-hydroxytryptamine receptor 1-like [K04163]
111127153: LOW QUALITY PROTEIN: octopamine receptor-like [K04163]
111104131: histamine H2 receptor-like [K05051]
111113336: growth hormone secretagogue receptor type 1-like [K05051]
111124068: trace amine-associated receptor 1-like [K05051]
111124072: lysophosphatidic acid receptor 1-like [K05051]
111124434: trissin receptor-like [K05051]
111124792: uncharacterized protein LOC111124792 [K05051]
111128386: D(1A) dopamine receptor-like [K05051]
111130719: neuromedin-U receptor 2-like [K05051]
111133153: trace amine-associated receptor 13c-like [K05051]
111124259: psychosine receptor-like [K04166]
111133151: neuropeptide FF receptor 2-like [K04174]
111133960: apelin receptor-like [K04174]
111103012: neuropeptide CCHamide-1 receptor-like [K04168]
111133931: neuropeptide CCHamide-1 receptor-like [K04168]
111102619: neuropeptide CCHamide-1 receptor-like [K04169]
111102697: neuropeptide CCHamide-1 receptor-like [K04169]
111120410: cholecystokinin receptor type A-like [K04170]
111105717: histamine H2 receptor-like [K04172]
111099818: cholecystokinin receptor type A-like [K04194]
111101847: cholecystokinin receptor type A-like [K04194]
111104919: uncharacterized protein LOC111104919 [K04194]
111104920: uncharacterized protein LOC111104920 [K04194]
111104921: uncharacterized protein LOC111104921 [K04194]
111105270: uncharacterized protein LOC111105270 [K04194]
111114407: LOW QUALITY PROTEIN: uncharacterized protein LOC111114407 [K04194]
111118113: uncharacterized protein LOC111118113 [K04194]
111121126: thyrotropin-releasing hormone receptor-like isoform X1 [K04194]
111121486: orexin receptor type 2-like [K04194]
111121896: LOW QUALITY PROTEIN: allatostatin-A receptor-like [K04194]
111121937: allatostatin-A receptor-like [K04194]
111122039: allatostatin-A receptor-like [K04194]
111122679: LOW QUALITY PROTEIN: uncharacterized protein LOC111122679 [K04194]
111122690: LOW QUALITY PROTEIN: uncharacterized protein LOC111122690 [K04194]
111122733: octopressin receptor-like [K04194]
111122889: cholecystokinin receptor type A-like [K04194]
111122932: G-protein coupled receptor daf-38-like isoform X1 [K04194]
111122959: cholecystokinin receptor-like [K04194]
111123800: cholecystokinin receptor type A-like [K04194]
111124574: cholecystokinin receptor-like [K04194]
111126572: cholecystokinin receptor-like [K04194]
111126925: LOW QUALITY PROTEIN: cholecystokinin receptor-like [K04194]
111127476: G-protein coupled receptor daf-38-like isoform X1 [K04194]
111128238: cholecystokinin receptor type A-like [K04194]
111128578: cholecystokinin receptor type A-like [K04194]
111129016: neuropeptide Y receptor type 6-like [K04194]
111131220: orexin receptor type 2-like [K04194]
111132944: cholecystokinin receptor-like [K04194]
111133412: cholecystokinin receptor type A-like [K04194]
111133473: cholecystokinin receptor type A-like [K04194]
111133895: neuropeptide Y receptor type 1-like [K04194]
111134119: type-1 angiotensin II receptor-like [K04194]
111134176: LOW QUALITY PROTEIN: type-1 angiotensin II receptor-like [K04194]
111137048: pyrokinin-1 receptor-like [K04194]
111137651: cholecystokinin receptor-like [K04194]
111137782: cholecystokinin receptor-like [K04194]
111137842: orexin receptor type 2-like [K04194]
111125383: LOW QUALITY PROTEIN: galanin receptor type 1-like [K04230]
111130288: atypical chemokine receptor 4-like [K04230]
111130376: atypical chemokine receptor 4-like [K04230]
111111262: uncharacterized protein LOC111111262 [K04231]
111112734: galanin receptor type 1-like isoform X1 [K04231]
111118641: galanin receptor type 2-like [K04231]
111119959: galanin receptor type 2-like [K04231]
111126929: allatostatin-A receptor-like [K04231]
111110627: FMRFamide receptor-like [K04284]
111115492: growth hormone secretagogue receptor type 1-like [K04284]
111116592: growth hormone secretagogue receptor type 1-like [K04284]
111126683: LOW QUALITY PROTEIN: growth hormone secretagogue receptor type 1-like [K04284]
111129401: growth hormone secretagogue receptor type 1-like [K04284]
111129610: growth hormone secretagogue receptor type 1-like [K04284]
111130804: growth hormone secretagogue receptor type 1-like [K04284]
111133718: allatostatin-A receptor-like [K04284]
111110886: G-protein coupled receptor 54-like isoform X1 [K08374]
111111081: kiSS-1 receptor-like isoform X1 [K08374]
111111707: kiSS-1 receptor-like isoform X1 [K08374]
111114971: tachykinin-like peptides receptor 86C [K08374]
111109275: LOW QUALITY PROTEIN: melanocyte-stimulating hormone receptor-like [K04199]
111117628: mu-type opioid receptor-like [K04200]
111122349: proteinase-activated receptor 1-like [K04200]
111110796: melanocortin receptor 5-like [K04201]
111124964: G-protein coupled receptor 54-like [K04201]
111113423: melanocortin receptor 5-like [K04202]
111136228: melanocortin receptor 5-like [K04202]
111110765: melanocortin receptor 5-like [K04203]
111127978: melanocortin receptor 3-like [K04203]
111129650: melanocortin receptor 3-like [K04203]
111123545: 5-hydroxytryptamine receptor 4-like [K05266]
111128464: sex peptide receptor-like [K05266]
111131195: neuropeptide SIFamide receptor-like [K05266]
111100013: pyrokinin-1 receptor-like isoform X1 [K05052]
111100098: pyrokinin-1 receptor-like isoform X1 [K05052]
111101064: neuropeptides capa receptor-like [K05052]
111103786: pyrokinin-1 receptor-like [K05052]
111119525: rhodopsin, GQ-coupled-like [K05052]
111119673: rhodopsin, GQ-coupled-like [K05052]
111119674: neuromedin-U receptor 2-like [K05052]
111121917: pyrokinin-1 receptor-like [K05052]
111119521: neuromedin-U receptor 2-like [K05053]
111119523: neuromedin-U receptor 2-like [K05053]
111119676: neuromedin-U receptor 2-like [K05053]
111126697: neurotensin receptor type 1-like [K05053]
111127025: neuromedin-U receptor 2-like [K05053]
111101624: orexin receptor type 2-like [K04240]
111101841: orexin receptor type 2-like [K04240]
111104552: C5a anaphylatoxin chemotactic receptor 1-like [K04240]
111104579: C5a anaphylatoxin chemotactic receptor 1-like [K04240]
111134067: neuropeptide Y receptor type 2-like [K04240]
111115449: tachykinin-like peptides receptor 86C isoform X1 [K08375]
111115490: neuropeptide FF receptor 2-like [K08375]
111115642: neuropeptide FF receptor 2-like [K08375]
111118296: neuropeptide SIFamide receptor-like [K08375]
111118478: neuropeptide SIFamide receptor-like [K08375]
111118486: substance-P receptor-like isoform X1 [K08375]
111118562: neuropeptide FF receptor 2-like isoform X1 [K08375]
111118636: neuropeptide SIFamide receptor-like [K08375]
111118671: neuropeptide Y receptor type 5-like [K08375]
111119520: rhodopsin, GQ-coupled-like [K08375]
111119672: rhodopsin, GQ-coupled-like [K08375]
111120544: substance-K receptor-like [K08375]
111121326: neuropeptide FF receptor 2-like [K08375]
111121346: gastrin/cholecystokinin type B receptor-like [K08375]
111121622: LOW QUALITY PROTEIN: neuropeptide FF receptor 2-like [K08375]
111122142: neuropeptide SIFamide receptor-like [K08375]
111122392: neuropeptide Y receptor type 5-like [K08375]
111130685: neuropeptide Y receptor type 6-like [K08375]
111105911: neuropeptide S receptor-like [K08376]
111119377: probable G-protein coupled receptor 83 [K08376]
111122556: cardioacceleratory peptide receptor-like [K08376]
111122913: cardioacceleratory peptide receptor-like [K08376]
111123376: cardioacceleratory peptide receptor-like [K08376]
111123471: LOW QUALITY PROTEIN: cardioacceleratory peptide receptor-like [K08376]
111123870: cardioacceleratory peptide receptor-like [K08376]
111124959: cardioacceleratory peptide receptor-like isoform X1 [K08376]
111126938: cardioacceleratory peptide receptor-like [K08376]
111113871: pro-neuropeptide Y-like isoform X1 [K05234]
111114944: pro-neuropeptide Y-like [K05234]
111131046: LOW QUALITY PROTEIN: neuropeptide F receptor-like [K04204]
111138346: neuropeptide Y receptor type 6-like [K04204]
111101263: somatostatin receptor type 4-like [K04205]
111128844: neuropeptide F receptor-like [K04205]
111128924: neuropeptide F receptor-like [K04205]
111135090: neuropeptide Y receptor type 4-like [K04206]
111137286: neuropeptide Y receptor type 5-like [K04208]
111101865: probable G-protein coupled receptor 83 [K04210]
111133698: probable G-protein coupled receptor 83 isoform X1 [K04210]
111134545: probable G-protein coupled receptor 83 [K04210]
111137370: probable G-protein coupled receptor 83 [K04210]
111131285: LOW QUALITY PROTEIN: orexin receptor type 2-like [K04211]
111124331: olfactory receptor 482-like [K04213]
111104186: kappa-type opioid receptor-like isoform X1 [K04214]
111119595: FMRFamide receptor-like [K04216]
111138361: nociceptin receptor-like [K04216]
111125882: LOW QUALITY PROTEIN: opioid growth factor receptor-like protein 1 [K27951]
111125887: LOW QUALITY PROTEIN: opioid growth factor receptor-like protein 1 [K27951]
111110925: galanin receptor type 1-like [K08378]
111117967: G-protein coupled receptor 54-like [K08378]
111117998: neuropeptide FF receptor 2-like [K08378]
111118228: LOW QUALITY PROTEIN: pyroglutamylated RFamide peptide receptor-like [K08378]
111118421: substance-P receptor-like isoform X1 [K08378]
111120546: cholecystokinin receptor type A-like [K08378]
111120547: pyroglutamylated RFamide peptide receptor-like [K08378]
111122362: galanin receptor type 1-like [K08378]
111129577: RYamide receptor-like [K08378]
111105902: formyl peptide receptor-related sequence 4-like [K04238]
111111156: orexin receptor type 2-like isoform X1 [K04238]
111118190: alpha-2 adrenergic receptor-like [K04238]
111099668: orexin receptor type 2-like [K04239]
111099669: orexin receptor type 2-like [K04239]
111100075: cholecystokinin receptor type A-like [K04239]
111101231: orexin receptor type 2-like [K04239]
111101321: orexin receptor type 2-like [K04239]
111102655: cholecystokinin receptor type A-like [K04239]
111117723: neuropeptide Y receptor type 4-like [K04239]
111117724: orexin receptor type 2-like [K04239]
111118445: orexin receptor type 2-like [K04239]
111118709: orexin receptor type 2-like [K04239]
111119424: cholecystokinin receptor type A-like [K04239]
111122007: LOW QUALITY PROTEIN: orexin receptor type 1-like [K04239]
111130789: LOW QUALITY PROTEIN: prolactin-releasing peptide receptor-like [K04239]
111132102: orexin receptor type 2-like [K04239]
111137419: orexin receptor type 2-like [K04239]
111126782: annetocin receptor-like [K04229]
111099116: sex peptide receptor-like [K04217]
111138485: sex peptide receptor-like [K04217]
111118133: somatostatin receptor type 2-like [K04220]
111118311: somatostatin receptor type 2-like [K04220]
111120545: substance-K receptor-like [K04223]
111121819: substance-K receptor-like isoform X1 [K04223]
111121930: substance-K receptor-like isoform X1 [K04223]
111122279: substance-K receptor-like [K04223]
111127655: somatostatin receptor type 5-like [K04223]
111127663: somatostatin receptor type 5-like [K04223]
111120969: tachykinin-like peptides receptor 99D isoform X1 [K04224]
111121977: tachykinin-like peptides receptor 99D isoform X1 [K04224]
111137287: terepressin/terephysin-like [K05242]
111120356: uncharacterized protein LOC111120356 [K04226]
111124320: cardioacceleratory peptide receptor-like [K04226]
111122504: cephalotocin receptor 1-like [K04227]
111128930: cholecystokinin receptor-like isoform X1 [K04228]
111117490: uncharacterized protein LOC111117490 [K01315; EC 3.4.21.7]
111117491: uncharacterized protein LOC111117491 isoform X1 [K01315; EC 3.4.21.7]
111119298: apolipoprotein(a)-like isoform X1 [K01315; EC 3.4.21.7]
111123600: uncharacterized protein LOC111123600 [K01315; EC 3.4.21.7]
111123642: uncharacterized protein LOC111123642 [K01315; EC 3.4.21.7]
111106027: melanin-concentrating hormone receptor 2-like [K04234]
111128363: LOW QUALITY PROTEIN: uncharacterized protein LOC111128363 [K04234]
111130827: thyrostimulin alpha-2 subunit-like [K25483]
111128799: thyrostimulin beta-5 subunit-like [K25484]
111130432: thyrotropin receptor-like isoform X1 [K04249]
111124401: prostaglandin F2-alpha receptor-like [K04259]
111124402: prostaglandin D2 receptor-like [K04260]
111104075: LOW QUALITY PROTEIN: prostaglandin E2 receptor EP4 subtype-like [K04261]
111114749: thromboxane A2 receptor-like [K04261]
111117820: thromboxane A2 receptor-like [K04261]
111117914: prostaglandin E2 receptor EP4 subtype-like [K04261]
111118118: prostaglandin E2 receptor EP4 subtype-like [K04261]
111118192: prostaglandin E2 receptor EP4 subtype-like [K04261]
111118242: prostaglandin E2 receptor EP4 subtype-like [K04261]
111118307: prostaglandin E2 receptor EP4 subtype-like [K04261]
111118335: prostaglandin E2 receptor EP3 subtype-like [K04261]
111118399: prostaglandin E2 receptor EP3 subtype-like [K04261]
111118427: prostaglandin E2 receptor EP4 subtype-like [K04261]
111118501: thromboxane A2 receptor-like [K04261]
111118502: prostaglandin E2 receptor EP4 subtype-like [K04261]
111118563: prostaglandin E2 receptor EP4 subtype-like [K04261]
111118663: prostaglandin E2 receptor EP4 subtype-like [K04261]
111118707: prostaglandin E2 receptor EP4 subtype-like [K04261]
111118826: prostaglandin E2 receptor EP4 subtype-like [K04261]
111118994: prostaglandin E2 receptor EP4 subtype-like [K04261]
111119069: prostaglandin E2 receptor EP4 subtype-like [K04261]
111120245: LOW QUALITY PROTEIN: prostaglandin E2 receptor EP4 subtype-like [K04261]
111120875: prostaglandin E2 receptor EP4 subtype-like [K04261]
111120936: LOW QUALITY PROTEIN: prostaglandin E2 receptor EP4 subtype-like [K04261]
111121107: prostaglandin E2 receptor EP4 subtype-like [K04261]
111121271: prostaglandin E2 receptor EP4 subtype-like [K04261]
111121362: prostaglandin E2 receptor EP4 subtype-like [K04261]
111121460: prostaglandin E2 receptor EP4 subtype-like [K04261]
111121748: prostaglandin E2 receptor EP4 subtype-like [K04261]
111121883: prostaglandin E2 receptor EP4 subtype-like [K04261]
111121904: prostaglandin E2 receptor EP4 subtype-like [K04261]
111121996: prostaglandin E2 receptor EP4 subtype-like [K04261]
111122031: prostaglandin E2 receptor EP4 subtype-like [K04261]
111122151: prostaglandin E2 receptor EP4 subtype-like [K04261]
111122327: prostaglandin E2 receptor EP4 subtype-like [K04261]
111122415: prostaglandin E2 receptor EP4 subtype-like [K04261]
111129702: prostaglandin E2 receptor EP4 subtype-like [K04261]
111132896: prostaglandin E2 receptor EP4 subtype-like [K04261]
111132899: prostacyclin receptor-like isoform X1 [K04261]
111137260: prostaglandin E2 receptor EP4 subtype-like [K04261]
111137546: prostaglandin E2 receptor EP4 subtype-like [K04261]
111137928: prostaglandin E2 receptor EP4 subtype-like [K04261]
111137929: prostaglandin E2 receptor EP2 subtype-like [K04261]
111118308: LOW QUALITY PROTEIN: prostaglandin E2 receptor EP4 subtype-like [K04263]
111131620: D(1A) dopamine receptor-like [K04265]
111129856: LOW QUALITY PROTEIN: adenosine receptor A2b-like [K04266]
111111333: adenosine receptor A2b-like [K04267]
111111704: adenosine receptor A2b-like [K04267]
111114042: probable G-protein coupled receptor No9 [K04267]
111118814: melanocyte-stimulating hormone receptor-like [K04267]
111120297: adenosine receptor A2a-like [K04267]
111121378: melanocyte-stimulating hormone receptor-like [K04267]
111106936: adenosine receptor A3-like [K04268]
111120411: melatonin receptor type 1B-B-like [K04279]
111121619: somatostatin receptor type 2-like [K04279]
111121886: cholecystokinin receptor type A-like [K04279]
111111606: LOW QUALITY PROTEIN: gonadotropin-releasing hormone II receptor-like [K04280]
111127955: gonadotropin-releasing hormone II receptor-like [K04280]
111128485: LOW QUALITY PROTEIN: gonadotropin-releasing hormone receptor-like [K04280]
111110431: FMRFamide receptor-like [K04282]
111121204: uncharacterized protein LOC111121204 isoform X1 [K04282]
111127557: LOW QUALITY PROTEIN: probable G-protein coupled receptor B0563.6 [K04282]
111134195: thyrotropin-releasing hormone receptor-like isoform X1 [K04282]
111134273: thyrotropin-releasing hormone receptor-like [K04282]
111136984: thyrotropin-releasing hormone receptor-like isoform X1 [K04282]
111103709: melatonin receptor type 1B-A-like [K04285]
111104987: melatonin receptor type 1B-A-like [K04285]
111121615: melatonin receptor type 1C-like [K04285]
111122320: melatonin receptor type 1C-like [K04285]
111130964: melatonin receptor type 1C-like [K04285]
111103710: melatonin receptor type 1B-A-like [K04286]
111103711: melatonin receptor type 1C-like [K04286]
111106743: LOW QUALITY PROTEIN: melatonin receptor type 1B-A-like [K04286]
111125251: melanopsin-like [K04291]
111122864: lysophosphatidic acid receptor 3-like isoform X1 [K04294]
111121975: histamine H2 receptor-like [K04290]
111108223: LOW QUALITY PROTEIN: G-protein coupled receptor GRL101-like [K04306]
111119096: G-protein coupled receptor GRL101-like [K04307]
111128911: thyrotropin-releasing hormone receptor-like isoform X1 [K04322]
111114928: calcitonin gene-related peptide type 1 receptor-like isoform X1 [K04576]
111114929: calcitonin gene-related peptide type 1 receptor-like isoform X1 [K04576]
111115666: corticotropin-releasing factor receptor 2-like [K04576]
111131664: PDF receptor-like [K04576]
111111592: calcitonin gene-related peptide type 1 receptor-like [K04577]
111112883: calcitonin gene-related peptide type 1 receptor-like isoform X1 [K04577]
111113352: calcitonin gene-related peptide type 1 receptor-like isoform X1 [K04577]
111115146: calcitonin gene-related peptide type 1 receptor-like [K04577]
111115496: calcitonin gene-related peptide type 1 receptor-like [K04577]
111116080: calcitonin gene-related peptide type 1 receptor-like [K04577]
111111182: corticotropin-releasing factor receptor 2-like isoform X1 [K04579]
111114967: corticotropin-releasing factor receptor 2-like isoform X1 [K04579]
111129392: PDF receptor-like [K04583]
111130475: PDF receptor-like [K04583]
111100032: parathyroid hormone/parathyroid hormone-related peptide receptor-like isoform X1 [K04585]
111100848: secretin receptor-like [K04585]
111100850: secretin receptor-like [K04585]
111111059: secretin receptor-like [K04585]
111111133: secretin receptor-like isoform X1 [K04585]
111112963: secretin receptor-like isoform X1 [K04585]
111113027: parathyroid hormone/parathyroid hormone-related peptide receptor-like [K04585]
111114455: parathyroid hormone/parathyroid hormone-related peptide receptor-like isoform X1 [K04585]
111114689: secretin receptor-like isoform X1 [K04585]
111115726: calcitonin gene-related peptide type 1 receptor-like [K04585]
111115944: calcitonin gene-related peptide type 1 receptor-like [K04585]
111135125: gastric inhibitory polypeptide receptor-like isoform X1 [K04585]
111113318: LOW QUALITY PROTEIN: parathyroid hormone/parathyroid hormone-related peptide receptor-like [K04586]
111106151: secretin receptor-like [K04588]
111135320: metabotropic glutamate receptor 8-like [K04605]
111110409: metabotropic glutamate receptor 3-like [K04606]
111132378: metabotropic glutamate receptor 2-like [K04606]
111103192: LOW QUALITY PROTEIN: metabotropic glutamate receptor 5-like [K04604]
111104100: metabotropic glutamate receptor 1-like [K04604]
111104676: metabotropic glutamate receptor 1-like [K04604]
111106617: metabotropic glutamate receptor 4-like [K04609]
111133091: metabotropic glutamate receptor 8-like isoform X1 [K04610]
111133092: metabotropic glutamate receptor 6-like [K04610]
111115391: gamma-aminobutyric acid type B receptor subunit 2-like isoform X1 [K04615]
111101233: glutamate [NMDA] receptor subunit 1-like isoform X1 [K05208]
111102304: glutamate [NMDA] receptor subunit 1-like isoform X1 [K05208]
111119419: glutamate receptor ionotropic, NMDA 2B-like isoform X1 [K05210]
111120620: glutamate receptor ionotropic, NMDA 2B-like [K05210]
111120846: glutamate receptor ionotropic, NMDA 2B-like isoform X1 [K05210]
111123839: gamma-aminobutyric acid receptor alpha-like [K05175]
111124250: gamma-aminobutyric acid receptor alpha-like [K05175]
111124260: gamma-aminobutyric acid receptor alpha-like [K05175]
111123844: gamma-aminobutyric acid receptor subunit beta-like [K05181]
111101861: acetylcholine receptor subunit beta-type unc-29-like [K04805]
111107327: neuronal acetylcholine receptor subunit alpha-3-like [K04805]
111109265: LOW QUALITY PROTEIN: neuronal acetylcholine receptor subunit alpha-3-like [K04805]
111122534: acetylcholine receptor subunit alpha-like [K04805]
111122809: neuronal acetylcholine receptor subunit alpha-3-like [K04805]
111123030: neuronal acetylcholine receptor subunit alpha-3-like [K04805]
111123505: neuronal acetylcholine receptor subunit alpha-3-like [K04805]
111126318: neuronal acetylcholine receptor subunit alpha-3-like [K04805]
111126877: neuronal acetylcholine receptor subunit alpha-6-like [K04805]
111127159: neuronal acetylcholine receptor subunit alpha-3-like [K04805]
111129566: neuronal acetylcholine receptor subunit alpha-3-like [K04805]
111137897: neuronal acetylcholine receptor subunit beta-4-like isoform X1 [K04805]
111117696: neuronal acetylcholine receptor subunit non-alpha-2-like [K04807]
111129393: acetylcholine receptor subunit beta-like [K04807]
111130897: acetylcholine receptor subunit beta-like [K04807]
111100467: neuronal acetylcholine receptor subunit alpha-6-like [K04808]
111101307: neuronal acetylcholine receptor subunit alpha-6-like [K04808]
111101766: acetylcholine receptor subunit beta-like 1 [K04808]
111101771: acetylcholine receptor subunit beta-like 1 [K04808]
111101849: acetylcholine receptor subunit alpha-1-A-like [K04808]
111103449: neuronal acetylcholine receptor subunit alpha-6-like [K04808]
111106923: acetylcholine receptor subunit beta-type unc-29-like [K04808]
111110884: LOW QUALITY PROTEIN: acetylcholine receptor subunit beta-type unc-29-like [K04808]
111115206: acetylcholine receptor subunit beta-like 1 [K04808]
111115977: acetylcholine receptor subunit beta-like 1 [K04808]
111119869: neuronal acetylcholine receptor subunit alpha-6-like [K04808]
111119871: neuronal acetylcholine receptor subunit alpha-6-like [K04808]
111119874: neuronal acetylcholine receptor subunit beta-3-like [K04808]
111119875: neuronal acetylcholine receptor subunit alpha-6-like [K04808]
111120679: neuronal acetylcholine receptor subunit alpha-6-like [K04808]
111123504: acetylcholine receptor subunit alpha-type acr-16-like [K04808]
111126152: neuronal acetylcholine receptor subunit alpha-6-like isoform X1 [K04808]
111126238: neuronal acetylcholine receptor subunit alpha-6-like [K04808]
111126297: acetylcholine receptor subunit delta-like [K04808]
111126388: LOW QUALITY PROTEIN: neuronal acetylcholine receptor subunit alpha-6-like [K04808]
111127304: neuronal acetylcholine receptor subunit alpha-3-like [K04808]
111129191: neuronal acetylcholine receptor subunit alpha-9-like isoform X1 [K04808]
111129241: acetylcholine receptor subunit alpha-like [K04808]
111129637: acetylcholine receptor subunit beta-like 1 [K04808]
111130126: neuronal acetylcholine receptor subunit alpha-6-like [K04808]
111131353: neuronal acetylcholine receptor subunit alpha-3-like [K04808]
111131565: neuronal acetylcholine receptor subunit alpha-3-like [K04808]
111132708: neuronal acetylcholine receptor subunit alpha-6-like [K04808]
111132709: neuronal acetylcholine receptor subunit alpha-6-like [K04808]
111137642: neuronal acetylcholine receptor subunit alpha-6-like [K04808]
111105779: neuronal acetylcholine receptor subunit beta-3-like [K04809]
111105780: acetylcholine receptor subunit beta-like [K04809]
111105783: neuronal acetylcholine receptor subunit alpha-7-like [K04809]
111105860: neuronal acetylcholine receptor subunit alpha-7-like [K04809]
111109003: neuronal acetylcholine receptor subunit beta-3-like [K04809]
111109347: neuronal acetylcholine receptor subunit alpha-7-like [K04809]
111109646: neuronal acetylcholine receptor subunit beta-2-like [K04809]
111109756: acetylcholine receptor subunit beta-like [K04809]
111110092: acetylcholine receptor subunit beta-like [K04809]
111110176: acetylcholine receptor subunit beta-like [K04809]
111110190: acetylcholine receptor subunit beta-like [K04809]
111110453: neuronal acetylcholine receptor subunit alpha-7-like [K04809]
111110458: LOW QUALITY PROTEIN: acetylcholine receptor subunit beta-type lev-1-like [K04809]
111110656: acetylcholine receptor subunit beta-like [K04809]
111114795: neuronal acetylcholine receptor subunit alpha-7-like [K04809]
111117968: neuronal acetylcholine receptor subunit alpha-5-like isoform X1 [K04809]
111122060: neuronal acetylcholine receptor subunit alpha-5-like isoform X1 [K04809]
111129905: acetylcholine receptor subunit beta-type lev-1-like [K04809]
111130749: neuronal acetylcholine receptor subunit beta-3-like [K04809]
111134074: neuronal acetylcholine receptor subunit alpha-7-like [K04809]
111134213: acetylcholine receptor subunit beta-type lev-1-like [K04809]
111137922: neuronal acetylcholine receptor subunit alpha-7-like [K04809]
111113277: neuronal acetylcholine receptor subunit alpha-9-like [K04810]
111118326: neuronal acetylcholine receptor subunit alpha-10-like [K04810]
111123767: acetylcholine receptor subunit beta-type unc-29-like [K04810]
111124152: neuronal acetylcholine receptor subunit alpha-3-like [K04810]
111125064: neuronal acetylcholine receptor subunit alpha-9-like [K04810]
111127077: acetylcholine receptor subunit alpha-type acr-16-like [K04810]
111099154: neuronal acetylcholine receptor subunit alpha-7-like [K04811]
111107557: acetylcholine receptor subunit gamma-like isoform X1 [K04811]
111110353: neuronal acetylcholine receptor subunit alpha-10-like [K04811]
111115939: neuronal acetylcholine receptor subunit alpha-9-like [K04811]
111118405: neuronal acetylcholine receptor subunit alpha-10-like isoform X1 [K04811]
111122321: neuronal acetylcholine receptor subunit alpha-10-like [K04811]
111123187: neuronal acetylcholine receptor subunit alpha-10-like [K04811]
111128920: neuronal acetylcholine receptor subunit alpha-10-like [K04811]
111129773: neuronal acetylcholine receptor subunit alpha-10-like [K04811]
111130390: neuronal acetylcholine receptor subunit alpha-10-like [K04811]
111135843: neuronal acetylcholine receptor subunit alpha-9-like [K04811]
111136111: acetylcholine receptor subunit alpha-1-B-like [K04811]
111101443: acetylcholine receptor subunit beta-like [K04812]
111118953: acetylcholine receptor subunit alpha-1-B-like [K04812]
111121391: neuronal acetylcholine receptor subunit alpha-2-like [K04812]
111123366: acetylcholine receptor subunit beta-like [K04812]
111101306: neuronal acetylcholine receptor subunit beta-3-like [K04814]
111131084: neuronal acetylcholine receptor subunit alpha-2-like [K04814]
111132271: acetylcholine receptor subunit beta-type unc-29-like [K04814]
111133700: neuronal acetylcholine receptor subunit beta-3-like [K04814]
111105738: acetylcholine receptor subunit beta-like [K04815]
111105843: acetylcholine receptor subunit beta-like isoform X1 [K04815]
111115045: LOW QUALITY PROTEIN: acetylcholine receptor subunit beta-like [K04816]
111119840: acetylcholine receptor subunit beta-like [K04816]
111131319: LOW QUALITY PROTEIN: acetylcholine receptor subunit beta-like [K04816]
111132205: LOW QUALITY PROTEIN: acetylcholine receptor subunit beta-type lev-1-like [K04816]
111137998: P2X purinoceptor 4-like isoform X1 [K05218]
111122956: glutamate receptor 2-like [K05198]
111124655: glutamate receptor 2-like [K05198]
111125526: glutamate receptor 2-like [K05198]
111126024: glutamate receptor 2-like [K05198]
111126516: glutamate receptor 2-like [K05198]
111123400: glutamate receptor 2-like [K05200]
111103884: uncharacterized protein LOC111103884 [K05202]
111105255: glutamate receptor ionotropic, kainate 2-like [K05202]
111105303: glutamate receptor ionotropic, kainate 2-like [K05202]
111127166: glutamate receptor ionotropic, kainate 3-like isoform X1 [K05203]
111135172: glutamate receptor ionotropic, kainate 2-like [K05203]
111136802: glutamate receptor ionotropic, kainate 2-like [K05203]
111122821: glycine receptor subunit alpha-2-like [K05193]
111123723: glycine receptor subunit alpha-1-like isoform X1 [K05193]
111125046: glycine receptor subunit alphaZ1-like isoform X1 [K05193]
111126221: glycine receptor subunit alpha-1-like isoform X1 [K05193]
111126896: glycine receptor subunit alpha-2-like [K05193]
111107168: glycine receptor subunit alpha-2-like [K05194]
111109890: glycine receptor subunit alpha-2-like isoform X1 [K05194]
111122706: glycine receptor subunit alpha-2-like isoform X1 [K05194]
111126783: LOW QUALITY PROTEIN: glycine receptor subunit alpha-4-like [K05194]
111126784: LOW QUALITY PROTEIN: glycine receptor subunit alpha-2-like [K05194]
111126897: glycine receptor subunit alpha-2-like [K05194]
111127344: glycine receptor subunit alpha-2-like [K05194]
111130899: glutamate-gated chloride channel alpha-like [K05194]
111101299: glycine receptor subunit alpha-2-like [K05195]
111101592: glycine receptor subunit alpha-2-like [K05195]
111111293: glutamate-gated chloride channel alpha-like [K05195]
111122567: glycine receptor subunit alpha-3-like [K05195]
111124166: LOW QUALITY PROTEIN: glycine receptor subunit alpha-3-like [K05195]
111127052: glutamate-gated chloride channel alpha-like [K05195]
111104778: translocator protein-like [K05770]
111104785: translocator protein-like [K05770]
111124637: nuclear receptor subfamily 1 group I member 2-like isoform X1 [K05547]
111125289: thyroid hormone receptor beta-like [K08362]
111119773: membrane-associated progesterone receptor component 1-like [K17278]
111124620: membrane-associated progesterone receptor component 1-like [K17278]
111137478: transmembrane protein 97-like [K26171]
111110216: thyrotropin-releasing hormone receptor-like
111115024: LOW QUALITY PROTEIN: growth hormone secretagogue receptor type 1-like
111123853: melanocyte-stimulating hormone receptor-like
111124656: uncharacterized protein LOC111124656
111128255: LOW QUALITY PROTEIN: octopamine receptor beta-1R-like
111128854: G-protein coupled receptor 183-like

Name of this pathway: Neuroactive ligand-receptor interaction - Crassostrea virginica (eastern oyster)
KEGG pathway cvn04080
Class: Environmental Information Processing > Signaling molecules and interaction
